L-lysine biosynthesis via DAP pathway in Mesonia phycicola

Class: Amino-acid biosynthesis. Proteins placed by automatic annotation (unreviewed entries).

Sub-pathway: (S)-tetrahydrodipicolinate from L-aspartate
Step 1 of 4: aspartate kinase (EC 2.7.2.4). Genes: SAMN04488096_103123 (A0A1M6CRE3), SAMN04488096_105192 (A0A1M6EPK4)
  L-aspartate + ATP = 4-phospho-L-aspartate + ADP [RHEA:23776]
Step 1 of 4: aspartate kinase (EC 2.7.2.4); homoserine dehydrogenase (EC 1.1.1.3). Genes: SAMN04488096_102193 (A0A1M6BRX7)
  L-aspartate + ATP = 4-phospho-L-aspartate + ADP [RHEA:23776]
  L-homoserine + NADP(+) = L-aspartate 4-semialdehyde + NADPH + H(+) [RHEA:15761]
  L-homoserine + NAD(+) = L-aspartate 4-semialdehyde + NADH + H(+) [RHEA:15757]
Step 2 of 4: aspartate-semialdehyde dehydrogenase (EC 1.2.1.11). Genes: asd (SAMN04488096_103339, A0A1M6D7D8)
  L-aspartate 4-semialdehyde + phosphate + NADP(+) = 4-phospho-L-aspartate + NADPH + H(+) [RHEA:24284]
Step 3 of 4: 4-hydroxy-tetrahydrodipicolinate synthase (EC 4.3.3.7). Genes: dapA (SAMN04488096_106160, A0A1M6FIM2)
  L-aspartate 4-semialdehyde + pyruvate = (2S,4S)-4-hydroxy-2,3,4,5-tetrahydrodipicolinate + H2O + H(+) [RHEA:34171]
Step 4 of 4: 4-hydroxy-tetrahydrodipicolinate reductase (EC 1.17.1.8). Genes: dapB (SAMN04488096_106213, A0A1M6FLV4)
  (S)-2,3,4,5-tetrahydrodipicolinate + NAD(+) + H2O = (2S,4S)-4-hydroxy-2,3,4,5-tetrahydrodipicolinate + NADH + H(+) [RHEA:35323]
  (S)-2,3,4,5-tetrahydrodipicolinate + NADP(+) + H2O = (2S,4S)-4-hydroxy-2,3,4,5-tetrahydrodipicolinate + NADPH + H(+) [RHEA:35331]

Sub-pathway: DL-2,6-diaminopimelate from LL-2,6-diaminopimelate
Step 1 of 1: diaminopimelate epimerase (EC 5.1.1.7). Genes: dapF (SAMN04488096_102284, A0A1M6BYN4)
  (2S,6S)-2,6-diaminopimelate = meso-2,6-diaminopimelate [RHEA:15393]

Sub-pathway: L-lysine from DL-2,6-diaminopimelate
Step 1 of 1: diaminopimelate decarboxylase (EC 4.1.1.20). Genes: lysA (SAMN04488096_101113, A0A1M6A733)
  meso-2,6-diaminopimelate + H(+) = L-lysine + CO2 [RHEA:15101]
